# A6KLP4
Organism: Rattus norvegicus (translated from human by orthology)
Evidence: text mining, prediction, high-throughput screens or automatic expansion of pathway diagrams; not curated as such by hand
Identifier: A6KLP4

Text-mined or predicted regulation:
Cdk2 acts on A6KLP4 [NetworKIN; PMID 17570479]
Prkcb (Protein kinase C beta type) acts on A6KLP4 [NetworKIN; PMID 17570479]
Rps6ka3 acts on A6KLP4 [NetworKIN; PMID 17570479]
Transcription factors without a cited paper, each regulates transcription of A6KLP4: A0A8I5ZMQ8, A6IXY6, A6JIQ4, A6K7B1, A6KID6, Cebpb, Ep300, Fosl2, Foxa1, Hnf4a, Hnf4g, Jun, Maff, Rad21, Rxra, Sp1 [ENCODE-distal]; A6J8V5, Bcl11a, Bclaf1, Gtf2b, Kat2a, Taf7, Tbp [ENCODE-proximal]; E2f4, Tal1 [PAZAR, DoRothEA confidence D]; Ets1 [ENCODE-proximal, PAZAR, DoRothEA confidence D]; Jund [ENCODE-distal, ENCODE-proximal]